One subsystem of EMBL GEMs Neorhizobium galegae bv orientalis str HAMBI 540, a genome-scale metabolic model of Neorhizobium galegae bv orientalis str HAMBI 540: 12 reactions and 14 genes.
The model file names no subsystems; reactions are grouped by the subsystem or pathway that their identifiers have in BiGG, VMH, KEGG or MetaCyc, so a group may be only a fragment of its pathway.

1. Sedoheptulose 1,7-bisphosphate D-glyceraldehyde-3-phosphate-lyase, EC 4.1.2.13
   Sedoheptulose 1,7-bisphosphate <-> Dihydroxyacetone phosphate + D-Erythrose 4-phosphate  (cytosol)
   Genes: WP_038589393.1

2. Transaldolase, EC 2.2.1.2
   Glyceraldehyde 3-phosphate + Sedoheptulose 7-phosphate <-> D-Erythrose 4-phosphate + D-Fructose 6-phosphate  (cytosol)
   Genes: WP_038589840.1

3. Transketolase, EC 2.2.1.1
   D-Erythrose 4-phosphate + D-Xylulose 5-phosphate <-> D-Fructose 6-phosphate + Glyceraldehyde 3-phosphate  (cytosol)
   Genes: WP_038589378.1 or (WP_041364402.1 and WP_041364917.1) or (WP_041364402.1 and WP_041366279.1)

4. Transketolase, EC 2.2.1.1
   Alpha-D-Ribose 5-phosphate + D-Xylulose 5-phosphate <-> Glyceraldehyde 3-phosphate + Sedoheptulose 7-phosphate  (cytosol)
   Genes: WP_038589378.1 or (WP_041364402.1 and WP_041364917.1) or (WP_041364402.1 and WP_041366279.1)

5. Beta-D-Glucose-6-phosphate NADP+ 1-oxoreductase, EC 1.1.1.49
   NADP+ + Beta D glucose 6 phosphate -> 6-phospho-D-glucono-1,5-lactone + H+ + NADPH  (cytosol)
   Genes: WP_038583741.1

6. Glucose 6-phosphate dehydrogenase, EC 1.1.1.49
   D-Glucose 6-phosphate + NADP+ <-> 6-phospho-D-glucono-1,5-lactone + H+ + NADPH  (cytosol)
   Genes: WP_038583741.1

7. 6-phosphogluconolactonase, EC 3.1.1.31
   6-phospho-D-glucono-1,5-lactone + H2O -> 6-Phospho-D-gluconate + H+  (cytosol)
   Genes: WP_038583738.1

8. 6-phosphogluconate dehydratase, EC 4.2.1.12
   6-Phospho-D-gluconate -> 2-Dehydro-3-deoxy-D-gluconate 6-phosphate + H2O  (cytosol)
   Genes: WP_038583735.1 or WP_038591247.1

9. 2-dehydro-3-deoxy-phosphogluconate aldolase, EC 4.1.2.55
   2-Dehydro-3-deoxy-D-gluconate 6-phosphate -> Glyceraldehyde 3-phosphate + Pyruvate  (cytosol)
   Genes: WP_038589697.1

10. Phosphogluconate dehydrogenase, EC 1.1.1.44
   6-Phospho-D-gluconate + NADP+ -> CO2 + NADPH + D-Ribulose 5-phosphate  (cytosol)
   Genes: WP_038587264.1

11. Ribulose 5-phosphate 3-epimerase, EC 5.1.3.1
   D-Ribulose 5-phosphate <-> D-Xylulose 5-phosphate  (cytosol)
   Genes: WP_038586722.1

12. Ribose-5-phosphate isomerase, EC 5.3.1.6
   Alpha-D-Ribose 5-phosphate <-> D-Ribulose 5-phosphate  (cytosol)
   Genes: WP_038586595.1

Subsystem: Pentose phosphate pathway